Hydrogen sulfide biosynthesis in Thermolongibacillus altinsuensis

Class: Sulfur metabolism. Proteins placed by automatic annotation (unreviewed entries).

Sub-pathway: sulfite from sulfate
Step 1 of 3: sulfate adenylyltransferase (EC 2.7.7.4). Genes: sat (EDD69_11461, A0A4R1QB82)
  sulfate + ATP + H(+) = adenosine 5'-phosphosulfate + diphosphate [RHEA:18133]
Step 2 of 3: adenylyl-sulfate kinase (EC 2.7.1.25). Genes: cysC (EDD69_11462, A0A4R1QLA4)
  adenosine 5'-phosphosulfate + ATP = 3'-phosphoadenylyl sulfate + ADP + H(+) [RHEA:24152]
